MapMan bin: Cell cycle organisation > mitosis and meiosis > chromatin condensation > condensin I/II complex > component CAP-E2/SMC2
Species: Digitaria exilis
Database: MapMan bin assignment (PLAZA 5.0)
Identifier: 13.3.1.1.2
Parent bin: Cell cycle organisation > mitosis and meiosis > chromatin condensation > condensin I/II complex

Genes assigned to this bin (2):
- Dexi5A01G0035880
- Dexi5B01G0035850
